# Bacterial chemotaxis - Halomonas alkalicola
KEGG pathway halw02030
Organism: Halomonas alkalicola (Prokaryotes > Bacteria > other Gammaproteobacteria > Halomonas)
The steps and any description are KEGG's general ones. This genome's genes are matched to them by orthology.
Only part of this genome's gene assignments is listed here.
Class: Cellular Processes > Cell motility

Genes
  B6N23_14555: methyl-accepting chemotaxis protein [K03406]
